Lipoprotein biosynthesis (diacylglyceryl transfer) in Flavobacterium beibuense

Class: Protein modification. Proteins placed by automatic annotation (unreviewed entries).

Member: phosphatidylglycerol--prolipoprotein diacylglyceryl transferase (EC 2.5.1.145). Genes: lgt (NU09_2805, A0A444W7P7)
  L-cysteinyl-[prolipoprotein] + a 1,2-diacyl-sn-glycero-3-phospho-(1'-sn-glycerol) = an S-1,2-diacyl-sn-glyceryl-L-cysteinyl-[prolipoprotein] + sn-glycerol 1-phosphate + H(+) [RHEA:56712]
